Organism: Oropetium thomaeum
Source: MapMan bin assignment (PLAZA 5.0)

Cohesin regulator complex (5):
Ot_Chr5_g03757, Ot_Chr4_g25142, Ot_Chr1_g24944, Ot_Chr7_g22000, Ot_Chr9_g13849

Cohesin loading (4):
Ot_Chr1_g20056 Ot_Chr6_g08901 Ot_Chr7_gn37884 Ot_Chr7_g22008

Cohesin establishment (5):
Ot_Chr2_g16108, Ot_Chr3_g12915, Ot_Chr1_g02745, Ot_Chr1_g09358, Ot_Chr6_g12010

Cohesin dissociation (3):
Ot_Chr1_g19961, Ot_Chr1_g04349, Ot_Chr7_g04779

Spindle assembly checkpoint machinery (11):
Ot_Chr10_g16993, Ot_Chr1_g18466, Ot_Chr2_g22084, Ot_Chr3_gn34248, Ot_Chr4_g00769, Ot_Chr4_g07631, Ot_Chr4_g08064, Ot_Chr4_g26678, Ot_Chr6_g11942, Ot_Chr7_g13430, Ot_Un198_gn40746

II spindle orientation (2):
Ot_Chr1_g18295, Ot_Chr2_g15627

MapMan bin: Cell cycle organisation > mitosis and meiosis > sister chromatid separation
Identifier: 13.3.4
Parent bin: Cell cycle organisation > mitosis and meiosis
Child terms with annotated genes: Cell cycle organisation > mitosis and meiosis > sister chromatid separation > cohesin regulator complex (5); Cell cycle organisation > mitosis and meiosis > sister chromatid separation > cohesin loading (4); Cell cycle organisation > mitosis and meiosis > sister chromatid separation > cohesin establishment (5); Cell cycle organisation > mitosis and meiosis > sister chromatid separation > cohesin dissociation (3); Cell cycle organisation > mitosis and meiosis > sister chromatid separation > spindle assembly checkpoint machinery (11); Cell cycle organisation > mitosis and meiosis > sister chromatid separation > meiosis II spindle orientation (2)
